Galactose metabolism - Leisingera caerulea
KEGG pathway lcae00052
Organism: Leisingera caerulea (Prokaryotes > Bacteria > Alphaproteobacteria > Leisingera)
The steps and any description are KEGG's general ones. This genome's genes are matched to them by orthology.
Class: Metabolism > Carbohydrate metabolism

## UDP-Galf biosynthesis, UDP-Glc => UDP-Galf (module M01004, complete in this genome)
1. UDP-glucose <=> UDP-alpha-D-galactose (R00291, EC 5.1.3.2). Catalysed by UDP-glucose 4-epimerase: galE (K3721_17295).
2. UDP-alpha-D-galactose <=> UDP-alpha-D-galactofuranose (R00505, EC 5.4.99.9). Catalysed by UDP-galactopyranose mutase: glf (K3721_21485).

## Further reactions
* D-Galactonate => 2-Dehydro-3-deoxy-D-galactonate. D-Galactonate <=> 2-Dehydro-3-deoxy-D-galactonate + H2O (R03033, EC 4.2.1.6). Catalysed by galactonate dehydratase: K3721_02315, K3721_20820.
* 2-Dehydro-3-deoxy-D-galactonate => 2-Dehydro-3-deoxy-6-phospho-D-galactonate. ATP + 2-Dehydro-3-deoxy-D-galactonate <=> ADP + 2-Dehydro-3-deoxy-6-phospho-D-galactonate (R03387, EC 2.7.1.58). Catalysed by 2-dehydro-3-deoxygalactonokinase: K3721_13405.
* D-Tagatose 6-phosphate <=> D-Tagatose 1,6-bisphosphate. D-Tagatose 6-phosphate + ATP <=> D-Tagatose 1,6-bisphosphate + ADP (R03236, EC 2.7.1.11). Catalysed by 6-phosphofructokinase 2: K3721_21950.
* D-Tagatose 6-phosphate <=> D-Tagatose 1,6-bisphosphate. CTP + D-Tagatose 6-phosphate <=> CDP + D-Tagatose 1,6-bisphosphate (R03237, EC 2.7.1.11). Catalysed by 6-phosphofructokinase 2: K3721_21950.
* D-Tagatose 6-phosphate <=> D-Tagatose 1,6-bisphosphate. UTP + D-Tagatose 6-phosphate <=> UDP + D-Tagatose 1,6-bisphosphate (R03238, EC 2.7.1.11). Catalysed by 6-phosphofructokinase 2: K3721_21950.
* D-Tagatose 6-phosphate <=> D-Tagatose 1,6-bisphosphate. ITP + D-Tagatose 6-phosphate <=> IDP + D-Tagatose 1,6-bisphosphate (R03239, EC 2.7.1.11). Catalysed by 6-phosphofructokinase 2: K3721_21950.
* alpha-D-Glucose <=> alpha-D-Glucose 6-phosphate. ATP + alpha-D-Glucose <=> ADP + alpha-D-Glucose 6-phosphate (R01786, EC 2.7.1.2). Catalysed by glucokinase: K3721_19550.
* D-Glucose 1-phosphate <=> UDP-glucose. UTP + D-Glucose 1-phosphate <=> Diphosphate + UDP-glucose (R00289, EC 2.7.7.9). Catalysed by UTP--glucose-1-phosphate uridylyltransferase: galU (K3721_17300).
* D-Glucose 1-phosphate <=> alpha-D-Glucose 6-phosphate (R00959, EC 5.4.2.2). Catalysed by phosphomannomutase / phosphoglucomutase: K3721_04955.

## Compounds on the reference map, across all species
UDP-glucose; D-Glucose; UDP-alpha-D-galactose; D-Fructose 6-phosphate; Sucrose; D-Fructose; D-Glucose 1-phosphate; Glycerone phosphate; Glycerol; D-Glyceraldehyde 3-phosphate; D-Galactose; myo-Inositol; D-Mannose; Lactose; alpha-D-Glucose; alpha-D-Galactose 1-phosphate; Raffinose; D-Glyceraldehyde; alpha-D-Glucose 6-phosphate; D-Sorbitol; D-Tagatose; D-Galactonate; alpha-D-Galactose; D-Tagatose 6-phosphate; D-Galactose 6-phosphate; N-Acetyl-D-galactosamine; 2-Dehydro-3-deoxy-D-galactonate; alpha-D-Galactosyl-(1->3)-1D-myo-inositol; 2-Dehydro-3-deoxy-6-phospho-D-galactonate; Stachyose; Galactitol; D-Galactosamine; D-Galactono-1,5-lactone; D-Galactono-1,4-lactone; UDP-alpha-D-galactofuranose; D-Tagatose 1,6-bisphosphate; Lactose 6'-phosphate; Melibiitol; Epimelibiose; 3-beta-D-Galactosyl-sn-glycerol; Melibiose; D-Gal alpha 1->6D-Gal alpha 1->6D-Glucose; Galactan; Galactitol 1-phosphate; N-Acetyl-D-galactosamine 6-phosphate; D-Galactosamine 6-phosphate

## Modules complete in this genome
* UDP-Galf biosynthesis, UDP-Glc => UDP-Galf (M01004)

## Related pathways
* Glycolysis / Gluconeogenesis; Pentose phosphate pathway; Pentose and glucuronate interconversions; Fructose and mannose metabolism; Amino sugar and nucleotide sugar metabolism
